MapMan bin: Protein homeostasis > autophagy > phagophore expansion > ATG8-binding cargo receptor activities > reticulophagy cargo receptor (C53)
Species: Zea mays
Database: MapMan bin assignment (MapMan store resource 537)
Identifier: 19.3.3.1.5
Parent bin: Protein homeostasis > autophagy > phagophore expansion > ATG8-binding cargo receptor activities

Genes assigned to this bin (1):
- LOC100279955 (CDK5RAP3-like protein)
